GDP-alpha-D-mannose biosynthesis in Marinobacter nauticus VT8

Class: Nucleotide-sugar biosynthesis. Proteins placed by automatic annotation (unreviewed entries).

Sub-pathway: GDP-alpha-D-mannose from alpha-D-mannose 1-phosphate (GTP route)
Step 1 of 1: mannose-1-phosphate guanylyltransferase (EC 2.7.7.13); mannose-6-phosphate isomerase (EC 5.3.1.8). Genes: Maqu_0794 (A1TYS2)
  alpha-D-mannose 1-phosphate + GTP + H(+) = GDP-alpha-D-mannose + diphosphate [RHEA:15229]
  D-mannose 6-phosphate = D-fructose 6-phosphate [RHEA:12356]
